Glycolate biosynthesis in Collimonas fungivorans Ter331

Class: Organic acid metabolism. Proteins placed by automatic annotation (unreviewed entries).

Sub-pathway: glycolate from 2-phosphoglycolate
Step 1 of 1: phosphoglycolate phosphatase (EC 3.1.3.18). Genes: gph (CFU_0703, G0AF10)
  2-phosphoglycolate + H2O = glycolate + phosphate [RHEA:14369]
